Sulfur metabolism - Pseudonocardia broussonetiae
KEGG pathway pbro00920
Organism: Pseudonocardia broussonetiae (Prokaryotes > Bacteria > Actinomycetota > Pseudonocardia)
Genes are placed on KEGG's reference pathway by orthology. The organism may not use every step.
Class: Metabolism > Energy metabolism

Sulfur is an essential element for life and the metabolism of organic sulfur compounds plays an important role in the global sulfur cycle. Sulfur occurs in various oxidation states ranging from +6 in sulfate to -2 in sulfide (H2S). Sulfate reduction can occur in both an energy consuming assimilatory pathway and an energy producing dissimilatory pathway. The assimilatory pathway, which is found in a wide range of organisms, produces reduced sulfur compounds for the biosynthesis of S-containing amino acids and does not lead to direct excretion of sulfide. In the dissimilatory pathway, which is restricted to obligatory anaerobic bacterial and archaeal lineages, sulfate (or sulfur) is the terminal electron acceptor of the respiratory chain producing large quantities of inorganic sulfide. Both pathways start from the activation of sulfate by reaction with ATP to form adenylyl sulfate (APS). In the assimilatory pathway APS is converted to 3'-phosphoadenylyl sulfate (PAPS) and then reduced to sulfite, and sulfite is further reduced to sulfide by the assimilatory sulfite reductase. In the dissimilatory pathway APS is directly reduced to sulfite, and sulfite is further reduced to sulfide by the dissimilatory sulfite reductase. The capacity for oxidation of sulfur is quite widespread among bacteria and archaea, comprising phototrophs and chemolithoautotrophs. The SOX (sulfur-oxidation) system is a well-known sulfur oxidation pathway and is found in both photosynthetic and non-photosynthetic sulfur-oxidizing bacteria. Green sulfur bacteria and purple sulfur bacteria carry out anoxygenic photosynthesis with reduced sulfur compounds such as sulfide and elemental sulfur, as well as thiosulfate (in some species with the SOX system), as the electron donor for photoautotrophic growth. In some chemolithoautotrophic sulfur oxidizers (such as Thiobacillus denitrificans), it has been suggested that dissimilatory sulfur reduction enzymes operate in the reverse direction, forming a sulfur oxidation pathway from sulfite to APS and then to sulfate.

## Assimilatory sulfate reduction, sulfate => H2S (module M00176, partly present)
1. Sulfate <=> Adenylyl sulfate. ATP + Sulfate <=> Diphosphate + Adenylyl sulfate (R00529, EC 2.7.7.4). Catalysed by sulfate adenylyltransferase subunit 1: HOP40_16560; sulfate adenylyltransferase subunit 2: HOP40_16565.
2. Adenylyl sulfate => 3'-Phosphoadenylyl sulfate. Reaction R00509. No gene is listed for this step.
3. 3'-Phosphoadenylyl sulfate => Sulfite. Thioredoxin + 3'-Phosphoadenylyl sulfate <=> Thioredoxin disulfide + Sulfite + Adenosine 3',5'-bisphosphate (R02021, EC 1.8.4.8). Catalysed by phosphoadenosine phosphosulfate reductase: HOP40_16570.
4. Sulfite <=> Hydrogen sulfide. Hydrogen sulfide + 6 Oxidized ferredoxin + 3 H2O <=> Sulfite + 6 Reduced ferredoxin + 6 H+ (R00859, EC 1.8.7.1). Catalysed by sulfite reductase (ferredoxin): HOP40_16580.

## Further reactions
3-(Methylthio)acryloyl-CoA => Methanethiol + Acetaldehyde. 3-(Methylthio)acryloyl-CoA + 2 H2O <=> Acetaldehyde + Methanethiol + CoA + CO2 (R10936, EC 4.2.1.155). Catalysed by (methylthio)acryloyl-CoA hydratase: HOP40_01125.
O-Acetyl-L-serine + Hydrogen sulfide => L-Cysteine. O-Acetyl-L-serine + Hydrogen sulfide <=> L-Cysteine + Acetate (R00897, EC 2.5.1.47). Catalysed by cysteine synthase: HOP40_01650.
3'-Phosphoadenylyl sulfate => Adenylyl sulfate. 3'-Phosphoadenylyl sulfate + H2O <=> Adenylyl sulfate + Orthophosphate (R00508, EC 3.1.3.7). Catalysed by bifunctional oligoribonuclease and PAP phosphatase NrnA: HOP40_16930.
O-Succinyl-L-homoserine + Hydrogen sulfide => Succinate + L-Homocysteine. O-Succinyl-L-homoserine + Hydrogen sulfide <=> L-Homocysteine + Succinate (R01288, EC 2.5.1.48). Catalysed by cystathionine gamma-synthase: HOP40_03565.
Thiosulfate => Sulfite. Thiosulfate + Cyanide ion <=> Sulfite + Thiocyanate (R01931, EC 2.8.1.1). Catalysed by thiosulfate/3-mercaptopyruvate sulfurtransferase: HOP40_00295, HOP40_05585, HOP40_12995, HOP40_31675.
L-Homoserine => O-Succinyl-L-homoserine. Succinyl-CoA + L-Homoserine <=> CoA + O-Succinyl-L-homoserine (R01777, EC 2.3.1.46). Catalysed by homoserine O-acetyltransferase/O-succinyltransferase: HOP40_16830, HOP40_17790, HOP40_33395.
Taurine => Sulfite. Taurine + 2-Oxoglutarate + Oxygen <=> Sulfite + Aminoacetaldehyde + Succinate + CO2 (R05320, EC 1.14.11.17). Catalysed by taurine dioxygenase: HOP40_16000.
Alkanesulfonate => Sulfite. Alkanesulfonate + Reduced FMN + Oxygen <=> Aldehyde + FMN + Sulfite + H2O (R07210, EC 1.14.14.5). Catalysed by FMN reductase: HOP40_31265, HOP40_32445; alkanesulfonate monooxygenase: HOP40_16530.
Dimethyl sulfone => Methanesulfonic acid. Dimethyl sulfone + 2 Reduced FMN + 2 Oxygen <=> Methanesulfonic acid + Formaldehyde + 2 FMN + 2 H2O (R10203, EC 1.14.14.35). Catalysed by dimethylsulfone monooxygenase: sfnG (HOP40_01330).
Methanesulfonic acid => Sulfite. Methanesulfonic acid + NADH + H+ + Oxygen <=> Formaldehyde + NAD+ + Sulfite + H2O (R09513, EC 1.14.13.111). Catalysed by toluene monooxygenase system ferredoxin subunit: HOP40_29375; toluene monooxygenase electron transfer component: HOP40_29380.
Methanesulfonic acid => Sulfite. Methanesulfonic acid + Reduced FMN + Oxygen <=> FMN + Sulfite + H2O + Formaldehyde (R10206, EC 1.14.14.34, 1.14.14.5). Catalysed by FMN reductase: HOP40_31265, HOP40_32445; alkanesulfonate monooxygenase: HOP40_16530.

## Other genes on the map
HOP40_16555: ABC transporter substrate-binding protein [K15553]
HOP40_16545: ABC transporter permease [K15554]
HOP40_16550: ATP-binding cassette domain-containing protein [K15555; EC 7.6.2.14]
